Organism: Bradyrhizobium jicamae. Proteins placed by automatic annotation (unreviewed entries).

Sub-pathway: 1,4-dihydroxy-2-naphthoate from chorismate
Step 6 of 7: 1,4-dihydroxy-2-naphthoyl-CoA synthase (EC 4.1.3.36). Genes: menB (CQ12_04995, A0A0R3LTK5)
  2-succinylbenzoyl-CoA + H(+) = 1,4-dihydroxy-2-naphthoyl-CoA + H2O [RHEA:26562]

Not placed at a step:
Other members. Genes: CQ12_03660 (A0A0R3KJ89)

Pathway: 1,4-dihydroxy-2-naphthoate biosynthesis (quinol/quinone metabolism) in Bradyrhizobium jicamae.
